Vradi05g04140 targets
Vigna radiata, PlantRegMap

Method: promoter motif matches that lie in conserved elements or pass the FunTFBS conservation filter

Targets with a functional binding site (FunTFBS) (94):
Vradi0023s00090, Vradi0051s00200, Vradi0051s00450, Vradi0070s00230, Vradi0153s00280, Vradi0154s00250, Vradi0160s00150, Vradi01g00910, Vradi01g02040, Vradi01g04850, Vradi01g05860, Vradi01g10720, Vradi01g10950, Vradi01g11960, Vradi01g12380, Vradi0230s00080, Vradi0234s00230, Vradi0246s00350, Vradi0284s00070, Vradi02g05860, Vradi02g08170, Vradi02g09110, Vradi02g10810, Vradi02g12660, Vradi02g12900,
Vradi02g12920, Vradi0308s00040, Vradi0312s00010, Vradi0374s00050, Vradi0432s00010, Vradi04g01270, Vradi04g01560, Vradi04g02680, Vradi04g10760, Vradi05g02670, Vradi05g03010, Vradi05g08690, Vradi05g08770, Vradi05g08910, Vradi05g10050, Vradi05g10770, Vradi05g17590, Vradi05g17730, Vradi05g23540, Vradi06g00910, Vradi06g04810, Vradi06g07640, Vradi06g12590, Vradi07g00290, Vradi07g08010,
Vradi07g13780, Vradi07g14340, Vradi07g15930, Vradi07g20320, Vradi07g20990, Vradi07g24620, Vradi07g27950, Vradi07g30230, Vradi07g30760, Vradi08g00170, Vradi08g00830, Vradi08g02330, Vradi08g02460, Vradi08g05740, Vradi08g08600, Vradi08g09180, Vradi08g10080, Vradi08g10970, Vradi08g14160, Vradi08g15870, Vradi08g18270, Vradi08g18690, Vradi08g22000, Vradi08g22540, Vradi09g00190,
Vradi09g00720, Vradi09g00840, Vradi09g02380, Vradi09g08190, Vradi10g04960, Vradi10g07270, Vradi10g07300, Vradi10g08750, Vradi10g09690, Vradi10g12620, Vradi11g00850, Vradi11g00930, Vradi11g03890, Vradi11g05880, Vradi11g07090, Vradi11g07550, Vradi11g09730, Vradi11g10410, Vradi11g11690

Targets with a motif in a conserved element (255):
Vradi09g01580, Vradi0222s00140, Vradi06g13560, Vradi05g03550, Vradi08g18040, Vradi07g17120, Vradi07g14740, Vradi08g06180, Vradi0086s00500, Vradi05g22210, Vradi11g06400, Vradi06g08590, Vradi11g09400, Vradi11g03300, Vradi03g00100, Vradi05g13870, Vradi07g03710, Vradi0160s00170, Vradi07g30920, Vradi0215s00220, Vradi10g00020, Vradi11g08380, Vradi04g07520, Vradi07g26860, Vradi04g00550,
Vradi04g10620, Vradi04g09120, Vradi01g11620, Vradi02g03630, Vradi05g18210, Vradi0100s00130, Vradi07g06410, Vradi07g01950, Vradi11g10430, Vradi05g08680, Vradi02g00630, Vradi08g05990, Vradi0304s00050, Vradi05g03150, Vradi07g18410, Vradi10g13230, Vradi05g23470, Vradi05g19120, Vradi07g23180, Vradi0321s00090, Vradi0267s00020, Vradi0221s00080, Vradi0111s00050, Vradi08g21550, Vradi02g02930,
Vradi0048s00350, Vradi08g11300, Vradi03g08190, Vradi10g00370, Vradi0154s00460, Vradi05g14550, Vradi04g09680, Vradi06g01400, Vradi02g02640, Vradi07g18820, Vradi10g06180, Vradi07g17580, Vradi04g04020, Vradi05g13080, Vradi05g01530, Vradi03g03500, Vradi04g05270, Vradi02g00300, Vradi09g09450, Vradi06g10060, Vradi09g02730, Vradi05g07800, Vradi07g31060, Vradi06g04880, Vradi0122s00220,
Vradi08g19690, Vradi02g13150, Vradi03g05770, Vradi03g01110, Vradi03g09900, Vradi0111s00270, Vradi07g11440, Vradi11g02060, Vradi07g17590, Vradi05g20460, Vradi11g04660, Vradi07g12980, Vradi05g07950, Vradi0161s00340, Vradi05g22620, Vradi05g18310, Vradi0190s00300, Vradi07g20550, Vradi07g02330, Vradi11g09100, Vradi0215s00040, Vradi07g30570, Vradi02g05470, Vradi0452s00010, Vradi06g14500,
Vradi04g03230, Vradi02g02720, Vradi10g07950, Vradi05g11930, Vradi05g23310, Vradi01g11990, Vradi11g03770, Vradi04g06890, Vradi11g05540, Vradi07g09050, Vradi07g06650, Vradi08g19470, Vradi07g29320, Vradi08g01140, Vradi0083s00550, Vradi01g13010, Vradi02g06970, Vradi07g04280, Vradi0161s00110, Vradi08g19120, Vradi07g21650, Vradi02g12960, Vradi0007s00330, Vradi08g16880, Vradi03g01130,
Vradi03g01440, Vradi11g05860, Vradi01g04950, Vradi07g30830, Vradi06g05540, Vradi0083s01050, Vradi05g07430, Vradi02g02010, Vradi08g22960, Vradi0048s00840, Vradi07g02940, Vradi04g03030, Vradi04g04620, Vradi08g23160, Vradi06g04820, Vradi08g12290, Vradi0190s00330, Vradi0131s00110, Vradi08g11020, Vradi0179s00320, Vradi0374s00100, Vradi05g16240, Vradi07g01520, Vradi08g02680, Vradi02g13830,
Vradi05g22180, Vradi08g15890, Vradi07g21240, Vradi07g06250, Vradi09g09210, Vradi08g17860, Vradi08g10860, Vradi07g06640, Vradi10g03070, Vradi07g29510, Vradi07g28790, Vradi04g05800, Vradi08g19760, Vradi08g21410, Vradi0153s00270, Vradi0158s00010, Vradi07g17510, Vradi08g23270, Vradi07g29920, Vradi02g14210, Vradi08g20790, Vradi03g00950, Vradi11g06340, Vradi07g21570, Vradi07g23290,
Vradi08g13260, Vradi10g06090, Vradi03g05480, Vradi05g07740, Vradi0183s00110, Vradi01g07000, Vradi07g17250, Vradi07g04500, Vradi03g02080, Vradi10g05090, Vradi0343s00010, Vradi11g05070, Vradi0215s00010, Vradi10g04310, Vradi05g22440, Vradi11g07520, Vradi10g07680, Vradi0335s00040, Vradi0509s00020, Vradi11g01140, Vradi11g06310, Vradi02g03010, Vradi01g11640, Vradi02g00980, Vradi0228s00090,
Vradi07g12000, Vradi10g05030, Vradi11g05890, Vradi10g10180, Vradi0198s00130, Vradi0158s00550, Vradi02g07710, Vradi08g22760, Vradi08g13730, Vradi07g15640, Vradi01g08410, Vradi03g06230, Vradi08g14720, Vradi07g22750, Vradi08g03410, Vradi02g00330, Vradi10g04590, Vradi07g19660, Vradi05g04140, Vradi01g07150, Vradi02g13990, Vradi08g13150, Vradi01g10890, Vradi09g06490, Vradi07g22930,
Vradi10g05900, Vradi09g06160, Vradi0246s00410, Vradi01g11630, Vradi0122s00380, Vradi02g07880, Vradi03g01030, Vradi05g18940, Vradi01g07200, Vradi02g03230, Vradi0111s00200, Vradi05g16640, Vradi07g15460, Vradi05g18910, Vradi10g08600, Vradi07g31240, Vradi04g05920, Vradi07g08920, Vradi02g05160, Vradi11g11090, Vradi0111s00090, Vradi04g02260, Vradi05g23120, Vradi08g15350, Vradi08g19090,
Vradi10g09250, Vradi05g07320, Vradi08g23370, Vradi01g12440, Vradi11g12400
